Folate transport and metabolism - Thiomicrorhabdus lithotrophica
KEGG pathway tlh04981
Organism: Thiomicrorhabdus lithotrophica (Prokaryotes > Bacteria > other Gammaproteobacteria > Thiomicrorhabdus)
Projected from a reference pathway through KEGG orthologs, so not all of it need apply to this organism.
Class: Organismal Systems > Digestive system

Genes:
NR989_07070: 5-formyltetrahydrofolate cyclo-ligase [K01934; EC 6.3.3.2]
folA (NR989_08440): type 3 dihydrofolate reductase [K00287; EC 1.5.1.3]
NR989_06980: serine hydroxymethyltransferase [K00600; EC 2.1.2.1]
NR989_08445: thymidylate synthase [K00560; EC 2.1.1.45]
metH (NR989_01190): methionine synthase [K00548; EC 2.1.1.13]
